# Cell cycle organisation > organelle division > plastid division > peptidoglycan system > GlcNAc:UDP-N-acetylmuramic acid pentapeptide-PP-undecaprenol formation

Organism: Cenchrus purpureus
Source: MapMan bin assignment (PLAZA 5.0)

Cell cycle organisation > organelle division > plastid division > peptidoglycan system > GlcNAc:UDP-N-acetylmuramic acid pentapeptide-PP-undecaprenol formation > enzyme MraY (2):
- GWHGAORA034105
- GWHGAORA040829

Cell cycle organisation > organelle division > plastid division > peptidoglycan system > GlcNAc:UDP-N-acetylmuramic acid pentapeptide-PP-undecaprenol formation > enzyme MurG (1):
- GWHGAORA032741

Identifier: 13.6.1.8.3
Parent bin: Cell cycle organisation > organelle division > plastid division > peptidoglycan system
Child terms with annotated genes: Cell cycle organisation > organelle division > plastid division > peptidoglycan system > GlcNAc:UDP-N-acetylmuramic acid pentapeptide-PP-undecaprenol formation > enzyme MraY (2); Cell cycle organisation > organelle division > plastid division > peptidoglycan system > GlcNAc:UDP-N-acetylmuramic acid pentapeptide-PP-undecaprenol formation > enzyme MurG (1)
